Homologous recombination - Corynebacterium occultum
KEGG pathway cok03440
Organism: Corynebacterium occultum (Prokaryotes > Bacteria > Actinomycetota > Corynebacterium)
Genes are placed on KEGG's reference pathway by orthology. The organism may not use every step.
Class: Genetic Information Processing > Replication and repair

Homologous recombination (HR) is essential for the accurate repair of DNA double-strand breaks (DSBs), potentially lethal lesions. HR takes place in the late S-G2 phase of the cell cycle and involves the generation of a single-stranded region of DNA, followed by strand invasion, formation of a Holliday junction, DNA synthesis using the intact strand as a template, branch migration and resolution. It is investigated that RecA/Rad51 family proteins play a central role. The breast cancer susceptibility protein Brca2 and the RecQ helicase BLM (Bloom syndrome mutated) are tumor suppressors that maintain genome integrity, at least in part, through HR.

## Genes
* ssb (COCCU_10965): Single-stranded DNA-binding protein [K03111]
* recF (COCCU_00015): DNA replication and repair protein RecF [K03629]
* recO (COCCU_10015): DNA repair protein RecO [K03584]
* recR (COCCU_01385): Recombination protein RecR [K06187]
* COCCU_08545: recombinase A [K03553]
* polA (COCCU_06440): DNA polymerase I [K02335; EC 2.7.7.7]
* ruvA (COCCU_08085): Holliday junction ATP-dependent DNA helicase RuvA [K03550]
* ruvB (COCCU_08080): Holliday junction ATP-dependent DNA helicase RuvB [K03551; EC 5.6.2.4]
* ruvC (COCCU_08090): Crossover junction endodeoxyribonuclease RuvC [K01159; EC 3.1.21.10]
* recG (COCCU_06375): ATP-dependent DNA helicase RecG [K03655; EC 5.6.2.4]
* COCCU_13775: Divergent AAA domain protein [K03655; EC 5.6.2.4]
* dnaE (COCCU_09280): DNA polymerase III subunit alpha [K02337; EC 2.7.7.7]
* dnaN (COCCU_00010): DNA polymerase III subunit beta [K02338; EC 2.7.7.7]
* dnaX1 (COCCU_01375): DNA polymerase III subunit tau [K02343; EC 2.7.7.7]
* COCCU_10510: hypothetical protein [K02340; EC 2.7.7.7]
* dnaX2 (COCCU_01710): DNA polymerase III subunit tau [K02341; EC 2.7.7.7]
* COCCU_01425: DNA polymerase III subunit epsilon [K02342; EC 2.7.7.7]
* COCCU_05930: DNA polymerase III subunit epsilon [K02342; EC 2.7.7.7]
* polC1 (COCCU_06185): DNA polymerase III PolC-type [K02342; EC 2.7.7.7]
* polC2 (COCCU_09200): DNA polymerase III PolC-type [K02342; EC 2.7.7.7]
* priA (COCCU_07825): Primosomal protein N' [K04066; EC 5.6.2.4]
